Mannose type O-glycan biosynthesis - Larimichthys crocea (large yellow croaker)
KEGG pathway lco00515
Organism: Larimichthys crocea (large yellow croaker) (Eukaryotes > Animals > Fishes > other Teleostei)
Projected from a reference pathway through KEGG orthologs, so not all of it need apply to this organism.
Class: Metabolism > Glycan biosynthesis and metabolism

## O-glycan biosynthesis, mannose type (core M3) (module M00872, partly present)
1) Dolichyl phosphate D-mannose + [Protein]-L-serine => (Man)1 (Ser/Thr)1. Dolichyl phosphate D-mannose + [Protein]-L-serine <=> Dolichyl phosphate + G13027 (R07620, EC 2.4.1.109). Catalysed by dolichyl-phosphate-mannose-protein mannosyltransferase: pomt2 (104921339), pomt1 (104939485).
2) (Man)1 (Ser/Thr)1 => (GlcNAc)1 (Man)1 (Ser/Thr)1. UDP-N-acetyl-D-glucosamine + G13027 <=> UDP + G13087 (R11407, EC 2.4.1.312). Catalysed by protein O-mannose beta-1,4-N-acetylglucosaminyltransferase: pomgnt2 (104923101).
3) (GlcNAc)1 (Man)1 (Ser/Thr)1 => O-mannose core M3. G13087 + UDP-N-acetyl-D-galactosamine <=> O-mannose core M3 + UDP (R12292, EC 2.4.1.313). Catalysed by beta-1,3-N-acetylgalactosaminyltransferase 2: b3galnt2 (104934548).
4) O-mannose core M3 => Phospho-core M3. Reaction R12293. No gene is listed for this step.
5) New starting compound: CTP + D-Ribitol 5-phosphate => CDP-ribitol. CTP + D-Ribitol 5-phosphate <=> Diphosphate + CDP-ribitol (R02921, EC 2.7.7.40). Catalysed by D-ribitol-5-phosphate cytidylyltransferase: meox2a (104935585).
6) CDP-ribitol + Phospho-core M3 => (GalNAc)1 (GlcNAc)1 (Man)1 (Rib-ol)1 (P)2 (Ser/Thr)1. Phospho-core M3 + CDP-ribitol <=> G13093 + CMP (R12294, EC 2.7.8.-). Catalysed by fukutin: fktn (104936725).
7) (GalNAc)1 (GlcNAc)1 (Man)1 (Rib-ol)1 (P)2 (Ser/Thr)1 => (GalNAc)1 (GlcNAc)1 (Man)1 (Rib-ol)2 (P)3 (Ser/Thr)1. G13093 + CDP-ribitol <=> G13094 + CMP (R12295, EC 2.7.8.-). Catalysed by fukutin-related protein: fkrp (104918000).
8) (GalNAc)1 (GlcNAc)1 (Man)1 (Rib-ol)2 (P)3 (Ser/Thr)1 => (GalNAc)1 (GlcNAc)1 (Man)1 (Rib-ol)2 (Xyl)1 (P)3 (Ser/Thr)1. UDP-D-xylose + G13094 <=> UDP + G13095 (R12244, EC 2.4.2.61). Catalysed by alpha-dystroglycan beta1,4-xylosyltransferase: rxylt1 (104923719).
9) (GalNAc)1 (GlcNAc)1 (Man)1 (Rib-ol)2 (Xyl)1 (P)3 (Ser/Thr)1 => (GalNAc)1 (GlcA)1 (GlcNAc)1 (Man)1 (Rib-ol)2 (Xyl)1 (P)3 (Ser/Thr)1. G13095 + UDP-D-glucuronate <=> G13096 + UDP (R12296, EC 2.4.1.-). Catalysed by beta-1,4-glucuronyltransferase 1: b4gat1 (104932297).
10) (GalNAc)1 (GlcA)1 (GlcNAc)1 (Man)1 (Rib-ol)2 (Xyl)1 (P)3 (Ser/Thr)1 => (GalNAc)1 (GlcA)1 (GlcNAc)1 (Man)1 (Rib-ol)2 (Xyl)2 (P)3 (Ser/Thr)1. G13096 + UDP-D-xylose <=> G13097 + UDP (R12297, EC 2.4.2.-). Catalysed by glycosyltransferase-like protein LARGE: large2 (104932415).
11) (GalNAc)1 (GlcA)1 (GlcNAc)1 (Man)1 (Rib-ol)2 (Xyl)2 (P)3 (Ser/Thr)1 => (GalNAc)1 (GlcA)2 (GlcNAc)1 (Man)1 (Rib-ol)2 (Xyl)2 (P)3 (Ser/Thr)1. G13097 + UDP-D-glucuronate <=> G13098 + UDP (R12298, EC 2.4.1.-). Catalysed by glycosyltransferase-like protein LARGE: large2.

## Further reactions
* (Man)1 (Ser/Thr)1 => (GlcNAc)1 (Man)1 (Ser/Thr)1. UDP-N-acetyl-D-glucosamine + G13027 <=> UDP + G13026 (R07619, EC 2.4.1.-). Catalysed by beta-1,2-N-acetylglucosaminyltransferase: pomgnt1 (104930559).

## Other genes on the map
* b3gat1b (104933912): galactosylgalactosylxylosylprotein 3-beta-glucuronosyltransferase 1 [K00735; EC 2.4.1.135]
* 104940504: galactosylgalactosylxylosylprotein 3-beta-glucuronosyltransferase 1 isoform X3 [K00735; EC 2.4.1.135]
* st3gal3b (104920950): CMP-N-acetylneuraminate-beta-1,4-galactoside alpha-2,3-sialyltransferase isoform X1 [K00781; EC 2.4.3.6]
* st3gal3a (104940288): CMP-N-acetylneuraminate-beta-1,4-galactoside alpha-2,3-sialyltransferase isoform X1 [K00781; EC 2.4.3.6]
* 104940156: alpha-(1,3)-fucosyltransferase 9 [K03663; EC 2.4.1.152]
* 104931562: galactoside alpha-1,3-fucosyltransferase 4 [K07632; EC 2.4.1.-]
* b4galt1l (104938299): beta-1,4-galactosyltransferase 1 [K07966; EC 2.4.1.22, 2.4.1.90, 2.4.1.38, 2.4.1.-]
* 109137286: LOW QUALITY PROTEIN: beta-1,4-galactosyltransferase 1 [K07966; EC 2.4.1.22, 2.4.1.90, 2.4.1.38, 2.4.1.-]
* 109138027: LOW QUALITY PROTEIN: beta-1,4-galactosyltransferase 1 [K07966; EC 2.4.1.22, 2.4.1.90, 2.4.1.38, 2.4.1.-]
* b4galt2 (104917723): beta-1,4-galactosyltransferase 2 [K07967; EC 2.4.1.22, 2.4.1.90, 2.4.1.38, 2.4.1.-]
* 104930288: beta-1,4-galactosyltransferase 3-like [K07968; EC 2.4.1.90, 2.4.1.38, 2.4.1.-]
* b4galt3 (104933217): beta-1,4-galactosyltransferase 3 [K07968; EC 2.4.1.90, 2.4.1.38, 2.4.1.-]
* chst10 (104937557): carbohydrate 3-sulfotransferase 10 [K09674; EC 2.8.2.-]
* b3gat2 (104917661): galactosylgalactosylxylosylprotein 3-beta-glucuronosyltransferase 2 [K10157; EC 2.4.1.135]
